# Integrated stress response (ISR) signaling pathway - Staphylococcus taiwanensis
KEGG pathway stas04156
Organism: Staphylococcus taiwanensis (Prokaryotes > Bacteria > Bacilli > Staphylococcus)
Derived from the reference map by orthology, which does not show that the pathway is active here.
Class: Cellular Processes > Cell growth and death

Genes:
  HYI43_05185: tRNA-Met [K14230]
  dnaK (HYI43_06205): molecular chaperone DnaK [K04043]
  groL (HYI43_04785): chaperonin GroEL [K04077; EC 5.6.1.7]
